Organism: Musa acuminata

Inferred computationally, by protein orthology, from the curated rice pathway; names of forms and residue numbers follow that pathway's proteins.

Steps in order:

Step 1. 8-amino-7-oxononanoate synthase
Inputs: pimeloyl-CoA + L-Ala
Outputs: 7-keto-8-aminopelargonate + CO2 + CoA-SH
Compartment: cytosol
Catalyst: 8-amino-7-oxononanoate synthase, 8-amino-7-oxononanoate synthase activity (EC 2.3.1.47)
Where:
  L-Ala = L-alanine zwitterion
  7-keto-8-aminopelargonate = 8-amino-7-oxononanoic acid
  CoA-SH = coenzyme A(4-)
  8-amino-7-oxononanoate synthase = any of Homologues of aminotransferase (LOC_OS02G56300.1), Ma02_g14050, Homologues of serine palmitoyltransferase 2 (LOC_OS11G31640.1), Homologues of serine palmitoyltransferase 2 (LOC_OS01G70370.1)
  Homologues of aminotransferase (LOC_OS02G56300.1) = any of Ma05_g03750, Ma04_g18600, Ma05_g14380
  Homologues of serine palmitoyltransferase 2 (LOC_OS11G31640.1) = any of Ma06_g09640, Ma06_g07730, Ma09_g29790, Ma10_g12210, Ma06_g17990
  Homologues of serine palmitoyltransferase 2 (LOC_OS01G70370.1) = any of Ma07_g27590, Ma03_g31210
Followed by: step 2

Step 2. adenosylmethionine--8-amino-7-oxononanoate aminotransferase
Inputs: 7-keto-8-aminopelargonate + AdoMet
Outputs: S-adenosyl-4-methylthio-2-oxobutanoate + 7,8-diaminopelargonate
Compartment: cytosol
Catalyst: adenosylmethionine--8-amino-7-oxononanoate transaminase, S-adenosyl-L-methionine:8-amino-7-oxononanoate transaminase activity (EC 2.6.1.62)
Where:
  AdoMet = S-adenosyl-L-methionine zwitterion
  S-adenosyl-4-methylthio-2-oxobutanoate = S-adenosyl-4-methylthio-2-oxobutanoic acid
  7,8-diaminopelargonate = 7,8-diaminononanoic acid
  adenosylmethionine--8-amino-7-oxononanoate transaminase = any of Ma05_g00320, Homologues of aminotransferase (LOC_OS05G39770.1), Ma06_g34280, Ma10_g28800, Ma11_g07770
  Homologues of aminotransferase (LOC_OS05G39770.1) = any of Ma08_g17070, Ma05_g08240

Step 3. biotin synthase
Inputs: a sulfurated sulfur donor + a sulfur donor + dethiobiotin
Outputs: an unsulfurated sulfur acceptor + 9-mercaptodethiobiotin
Compartment: cytosol
Catalyst: Ma06_g01540, biotin synthase activity (EC 2.8.1.6)
Followed by: step 4

Step 4. biotin synthase
Inputs: 9-mercaptodethiobiotin
Outputs: Btn
Compartment: cytosol
Catalyst: Ma06_g01540, biotin synthase activity (EC 2.8.1.6)
Where:
  Btn = biotin

Members (18): Ma02_g14050, Ma03_g31210, Ma04_g18600, Ma05_g00320, Ma05_g03750, Ma05_g08240, Ma05_g14380, Ma06_g01540, Ma06_g07730, Ma06_g09640, Ma06_g17990, Ma06_g34280, Ma07_g27590, Ma08_g17070, Ma09_g29790, Ma10_g12210, Ma10_g28800, Ma11_g07770

These steps make up the pathway: Biotin biosynthesis II
Plant Reactome R-MAC-1119610; GO: biotin biosynthetic process (GO:0009102)

Part of: Cofactor biosyntheses